Urate degradation in Paraburkholderia phymatum STM815

Class: Purine metabolism. Proteins placed by automatic annotation (unreviewed entries).

Sub-pathway: (S)-allantoin from urate
Step 3 of 3: 2-oxo-4-hydroxy-4-carboxy-5-ureidoimidazoline decarboxylase (EC 4.1.1.97). Genes: Bphy_1299 (B2JI87)
  5-hydroxy-2-oxo-4-ureido-2,5-dihydro-1H-imidazole-5-carboxylate + H(+) = (S)-allantoin + CO2 [RHEA:26301]
